L-lysine degradation via saccharopine pathway in Caballeronia zhejiangensis

Class: Amino-acid degradation. Proteins placed by automatic annotation (unreviewed entries).

Sub-pathway: glutaryl-CoA from L-lysine
Step 6 of 6: dihydrolipoyllysine-residue succinyltransferase (EC 2.3.1.61). Genes: BG60_17360 (A0A656QDD2)
  N(6)-[(R)-dihydrolipoyl]-L-lysyl-[protein] + succinyl-CoA = N(6)-[(R)-S(8)-succinyldihydrolipoyl]-L-lysyl-[protein] + CoA [RHEA:15213]
